# Efferocytosis - Aristolochia californica
KEGG pathway acak04148
Organism: Aristolochia californica (Eukaryotes > Plants > other Core angiosperms > Birthwort family)
The steps and any description are KEGG's general ones. This genome's genes are matched to them by orthology.
Only part of this genome's gene assignments is listed here.
Class: Cellular Processes > Transport and catabolism

## Interactions and regulation (reference wiring, genes placed by orthology)
* 137938738 [MAP2K1] phosphorylates 137942401 [ERK].
* 137942401 [ERK] indirectly induces expression of 137952530 [ATP2A].
* 137951679 [RAB5A] binds 137960051 [VPS3] group (137960051 [VPS3], 137967114 [VPS8], 137933899 [VPS11], 137933871 [VPS16], 137966003 [VPS18]).
* 137941259 [DUSP2S] inhibits 137942401 [ERK].
* 137952058 [PQLC2]/137952634 [PQLC2]/137958519 [PQLC2] changes state to L-Arginine.
* 137933899 [VPS11] group (137933899 [VPS11], 137933871 [VPS16], 137966003 [VPS18], 137944836 [VPS39]) binds 137945682 [RAB7A].

## Genes
* 137948802: cytochrome b-c1 complex subunit Rieske-4, mitochondrial-like [K00411; EC 7.1.1.8]
* 137948324: arginase 1, mitochondrial-like [K01476; EC 3.5.3.1]
* 137938941: ornithine decarboxylase 1B, chloroplastic-like [K01581; EC 4.1.1.17]
* 137938738: mitogen-activated protein kinase kinase 1 [K04368; EC 2.7.12.2]
* 137942401: mitogen-activated protein kinase 1/3 [K04371; EC 2.7.11.24]
* 137935872: rac-like GTP-binding protein 3 isoform X1 [K04392]
* 137949666: rac-like GTP-binding protein ARAC7 [K04392]
* 137961133: rac-like GTP-binding protein RAC2 [K04392]
* 137967157: rac-like GTP-binding protein RAC2 isoform X1 [K04392]
* 137941259: protein-tyrosine-phosphatase IBR5-like [K04459; EC 3.1.3.16, 3.1.3.48]
* 137952530: P-type Ca2+ transporter type 2A [K05853; EC 7.2.2.10]
* 137951679: ras-related protein RABF2a-like [K07887]
* 137945682: ras-related protein Rab7 isoform X1 [K07897; EC 3.6.5.2]
* 137934358: calreticulin [K08057]
* 137936094: calreticulin [K08057]
* 137937876: calreticulin [K08057]
* 137940261: calreticulin [K08057]
* 137944812: calreticulin [K08057]
* 137961918: calreticulin [K08057]
* 137960051: vacuolar protein sorting-associated protein 3 [K20177]
* 137967114: vacuolar protein sorting-associated protein 8 [K20178]
* 137933899: vacuolar protein sorting-associated protein 11 [K20179]
* 137933871: vacuolar protein sorting-associated protein 16 [K20180]
* 137966003: vacuolar protein sorting-associated protein 18 [K20181]
* 137944836: Vam6/Vps39-like protein vacuolar protein sorting-associated protein 39 [K20183]
* 137952058: vacuolar lysine transporter YPQ1-like isoform X1 [K23678]
* 137952634: LOW QUALITY PROTEIN: vacuolar lysine transporter YPQ1-like [K23678]
* 137958519: vacuolar lysine transporter YPQ1 [K23678]
* 137944972: ALA-interacting subunit 1-like [K26935]
